Pathway: mRNA surveillance pathway - Ostrea edulis (European flat oyster)
KEGG pathway oed03015
Organism: Ostrea edulis (European flat oyster) (Eukaryotes > Animals > other Protostomes > Mollusks)
The steps and any description are KEGG's general ones. This genome's genes are matched to them by orthology.
Class: Genetic Information Processing > Translation

The mRNA surveillance pathway is a quality control mechanism that detects and degrades abnormal mRNAs. These pathways include nonsense-mediated mRNA decay (NMD), nonstop mRNA decay (NSD), and no-go decay (NGD). NMD is a mechanism that eliminates mRNAs containing premature translation-termination codons (PTCs). In vertebrates, PTCs trigger efficient NMD when located upstream of an exon junction complex (EJC). Upf3, together with Upf1 and Upf2, may signal the presence of the PTC to the 5'end of the transcript, resulting in decapping and rapid exonucleolytic digestion of the mRNA. In the NSD pathway, which targets mRNAs lacking termination codons, the ribosome is believed to translate through the 3' untranslated region and stall at the end of the poly(A) tail. NSD involves an eRF3-like protein, Ski7p, which is hypothesized to bind the empty A site of the ribosome and recruit the exosome to degrade the mRNA from the 3' end. NGD targets mRNAs with stalls in translation elongation for endonucleolytic cleavage in a process involving the Dom34 and Hbs1 proteins.

Interactions and regulation (reference wiring, genes placed by orthology)
- 125649416 [NCBP1] binds 125673725 [NCBP2] and 125649312 [UPF1].
- 125672686 [NUDT21] binds 125645528 [CPSF6_7].
- The complex of 130051849 [FIP1L1] + 125683215 [CPSF3] + 125650225 [CPSF2] + 125673454 [CPSF1] + 125672440 [CPSF4] binds the complex of 125647634 [PFS2] + 125654079 [WDR82] + 125650741 [PPP1C] group (125650741 [PPP1C], 125650753 [PPP1C], 125663766 [PPP1C], 125669685 [PPP1C]) + 125647733 [SSU72].
- 125651433 [SYMPK] binds the complex of 125682044 [CSTF1] + 125673639 [CSTF2] + 125675883 [CSTF3].
- 125650586 [MSI]/125653100 [MSI] binds 125679019 [PABPC].
- 125658548 [ETF1] binds the complex of 125649312 [UPF1] + 125653394 [UPF2].
- The complex of 125649312 [UPF1] + 125653394 [UPF2] binds 125670062 [ERF3].
- 125670062 [ERF3] binds 125679019 [PABPC].
- 125668401 [SMG1] binds 125671845 [PPP2C] group (125671845 [PPP2C], 130050199 [PPP2R2], 125652235 [PPP2R3], 125658264 [PPP2R3], 125649945 [PPP2R5], 125650333 [PPP2R5]) and 125680291 [SMG7].
- 125668401 [SMG1] activates 125649312 [UPF1] by phosphorylation and binding.
- 125680291 [SMG7] binds 125650328 [SMG5] and 125649312 [UPF1].
- 125650328 [SMG5] binds 125649312 [UPF1].
- 125671845 [PPP2C] group binds 125650328 [SMG5].
- 125669402 [HBS1] binds 125658085 [PELO].

Genes
- 125649416: nuclear cap-binding protein subunit 1-like [K12882]
- 125673725: nuclear cap-binding protein subunit 2-like [K12883]
- 125664673: RNA-binding protein 8A-like [K12876]
- 125668512: protein mago nashi homolog 2 [K12877]
- 125675215: histone deacetylase complex subunit SAP18 [K14324]
- 125652213: pinin-like [K13114]
- 125667970: RNA-binding protein with serine-rich domain 1-B-like [K14325]
- 125668310: THO complex subunit 4-like isoform X1 [K12881]
- 125664384: ATP-dependent RNA helicase DDX19A-like isoform X1 [K18655; EC 5.6.2.7]
- 125668222: mRNA export factor GLE1-like [K18723]
- 125650320: nuclear RNA export factor 1-like [K14284]
- 125680250: spliceosome RNA helicase DDX39B isoform X2 [K12812; EC 5.6.2.7]
- 125665883: partner of Y14 and mago-like [K14294]
- 125646079: mRNA-capping enzyme-like [K13917; EC 2.7.7.50, 3.6.1.74]
- 125676955: mRNA cap guanine-N7 methyltransferase-like [K00565; EC 2.1.1.56]
- 125658900: TAR DNA-binding protein 43-like [K23600]
- 125663884: TAR DNA-binding protein 43-like [K23600]
- 125672952: TAR DNA-binding protein 43-like [K23600]
- 125651541: polyadenylate-binding protein 2-like [K14396]
- 125672686: cleavage and polyadenylation specificity factor subunit 5-like isoform X2 [K14397]
- 125645528: cleavage and polyadenylation specificity factor subunit 6-like isoform X1 [K14398]
- 125651749: poly(A) polymerase beta-like isoform X1 [K14376; EC 2.7.7.19]
- 125665819: polyribonucleotide 5'-hydroxyl-kinase Clp1-like [K14399; EC 2.7.1.78]
- 125673454: cleavage and polyadenylation specificity factor subunit 1-like [K14401]
- 125650225: cleavage and polyadenylation specificity factor subunit 2-like [K14402]
- 125683215: cleavage and polyadenylation specificity factor subunit 3-like [K14403; EC 3.1.27.-]
- 125672440: cleavage and polyadenylation specificity factor subunit 4-like isoform X1 [K14404]
- 130051849: pre-mRNA 3'-end-processing factor FIP1-like [K14405]
- 125647634: pre-mRNA 3' end processing protein WDR33-like [K15542]
- 125654079: WD repeat-containing protein 82-like [K14962]
- 125650741: serine/threonine-protein phosphatase PP1-beta catalytic subunit-like [K06269; EC 3.1.3.16]
- 125650753: serine/threonine-protein phosphatase PP1-beta catalytic subunit [K06269; EC 3.1.3.16]
- 125663766: serine/threonine-protein phosphatase alpha-2 isoform [K06269; EC 3.1.3.16]
- 125669685: serine/threonine-protein phosphatase alpha-2 isoform-like isoform X2 [K06269; EC 3.1.3.16]
- 125647733: RNA polymerase II subunit [K15544; EC 3.1.3.16]
- 125682044: cleavage stimulation factor subunit 1-like isoform X1 [K14406]
- 125673639: cleavage stimulation factor subunit 2 tau variant-like [K14407]
- 125675883: cleavage stimulation factor subunit 3-like [K14408]
- 125651433: symplekin-like isoform X1 [K06100]
- 125650586: DAZ-associated protein 1-like isoform X1 [K14411]
- 125653100: RNA-binding protein Musashi homolog 2-like isoform X1 [K14411]
- 125679019: polyadenylate-binding protein 4-like [K13126]
- 125658548: eukaryotic peptide chain release factor subunit 1 [K03265]
- 125670062: eukaryotic peptide chain release factor GTP-binding subunit ERF3A-like isoform X1 [K03267]
- 125649312: regulator of nonsense transcripts 1-like [K14326; EC 5.6.2.5, 5.6.2.3]
- 125653394: regulator of nonsense transcripts 2-like isoform X1 [K14327]
- 125668401: serine/threonine-protein kinase SMG1-like [K08873; EC 2.7.11.1]
- 125680291: nonsense-mediated mRNA decay factor SMG7-like [K14409]
- 125650328: nonsense-mediated mRNA decay factor SMG5-like isoform X1 [K11125]
- 125671845: serine/threonine-protein phosphatase 2A catalytic subunit beta isoform [K04382; EC 3.1.3.16]
- 130050199: serine/threonine-protein phosphatase 2A 55 kDa regulatory subunit [K04354]
- 125652235: serine/threonine-protein phosphatase 2A regulatory subunit B'' subunit gamma-like isoform X1 [K11583]
- 125658264: serine/threonine-protein phosphatase 2A regulatory subunit B'' subunit delta-like isoform X1 [K11583]
- 125649945: serine/threonine-protein phosphatase 2A 56 kDa regulatory subunit alpha isoform-like isoform X1 [K11584]
- 125650333: serine/threonine-protein phosphatase 2A 56 kDa regulatory subunit gamma isoform isoform X1 [K11584]
- 125669402: HBS1-like protein isoform X1 [K14416]
- 125658085: protein pelota-like isoform X1 [K06965]

Related pathways
- Nucleocytoplasmic transport; RNA degradation; Spliceosome
